Heme A biosynthesis in Phyllobacterium sophorae

Class: Porphyrin-containing compound metabolism. Proteins placed by automatic annotation (unreviewed entries).

Sub-pathway: heme A from heme O
Step 1 of 1: heme a synthase (EC 1.17.99.9). Genes: ctaA (CU103_15570, A0A2P7BB21)
  Fe(II)-heme o + 2 A + H2O = Fe(II)-heme a + 2 AH2 [RHEA:63388]
